MapMan bin: Protein biosynthesis > ribosome biogenesis > large ribosomal subunit (LSU) > LSU proteome > component RPL30
Species: Ceratophyllum demersum
Database: MapMan bin assignment (PLAZA 5.0)
Identifier: 17.1.2.1.31
Parent bin: Protein biosynthesis > ribosome biogenesis > large ribosomal subunit (LSU) > LSU proteome

Genes assigned to this bin (3):
- CDE02G0523
- CDE04G1064
- CDE04G1732
